Glycolysis / Gluconeogenesis - Tenacibaculum mesophilum
KEGG pathway tmp00010
Organism: Tenacibaculum mesophilum (Prokaryotes > Bacteria > Bacteroidota > Tenacibaculum)
Genes are placed on KEGG's reference pathway by orthology. The organism may not use every step.
Only part of this genome's gene assignments is listed here.
Class: Metabolism > Carbohydrate metabolism

## Gluconeogenesis, oxaloacetate => fructose-6P (module M00003, complete in this genome)
(1) Oxaloacetate => Phosphoenolpyruvate. ATP + Oxaloacetate <=> ADP + Phosphoenolpyruvate + CO2 (R00341, EC 4.1.1.49). Catalysed by phosphoenolpyruvate carboxykinase (ATP): pckA (F9Y86_10660).
(2) Phosphoenolpyruvate <=> 2-Phospho-D-glycerate. 2-Phospho-D-glycerate <=> Phosphoenolpyruvate + H2O (R00658, EC 4.2.1.11). Catalysed by enolase 1/2/3: F9Y86_12165.
(3) 2-Phospho-D-glycerate <=> 3-Phospho-D-glycerate (R01518, EC 5.4.2.12). Catalysed by 2,3-bisphosphoglycerate-independent phosphoglycerate mutase: F9Y86_09695.
(4) 3-Phospho-D-glycerate <=> 3-Phospho-D-glyceroyl phosphate. ATP + 3-Phospho-D-glycerate <=> ADP + 3-Phospho-D-glyceroyl phosphate (R01512, EC 2.7.2.3). Catalysed by phosphoglycerate kinase: pgk (F9Y86_08435).
(5) 3-Phospho-D-glyceroyl phosphate <=> D-Glyceraldehyde 3-phosphate. D-Glyceraldehyde 3-phosphate + Orthophosphate + NAD+ <=> 3-Phospho-D-glyceroyl phosphate + NADH + H+ (R01061, EC 1.2.1.12). Catalysed by glyceraldehyde 3-phosphate dehydrogenase (phosphorylating): F9Y86_13375, gap (F9Y86_13640).
(6) D-Glyceraldehyde 3-phosphate <=> Glycerone phosphate (R01015, EC 5.3.1.1). Catalysed by triosephosphate isomerase (TIM): F9Y86_11400.
(7) Glycerone phosphate + D-Glyceraldehyde 3-phosphate <=> D-Fructose 1,6-bisphosphate. D-Fructose 1,6-bisphosphate <=> Glycerone phosphate + D-Glyceraldehyde 3-phosphate (R01068, EC 4.1.2.13). Catalysed by fructose-bisphosphate aldolase, class II: fbaA (F9Y86_10455).
(8) D-Fructose 1,6-bisphosphate => D-Fructose 6-phosphate. D-Fructose 1,6-bisphosphate + H2O <=> D-Fructose 6-phosphate + Orthophosphate (R00762, EC 3.1.3.11). Catalysed by fructose-1,6-bisphosphatase I: F9Y86_06930.

## Pyruvate oxidation, pyruvate => acetyl-CoA (module M00307, complete in this genome)
(1) Pyruvate + Thiamin diphosphate => 2-(alpha-Hydroxyethyl)thiamine diphosphate. Pyruvate + Thiamin diphosphate <=> 2-(alpha-Hydroxyethyl)thiamine diphosphate + CO2 (R00014, EC 1.2.4.1). Catalysed by pyruvate dehydrogenase E1 component subunit alpha: pdhA (F9Y86_02930); pyruvate dehydrogenase E1 component subunit beta: F9Y86_06010.
(2) 2-(alpha-Hydroxyethyl)thiamine diphosphate + Enzyme N6-(lipoyl)lysine <=> [Dihydrolipoyllysine-residue acetyltransferase] S-acetyldihydrolipoyllysine + Thiamin diphosphate (R03270, EC 1.2.4.1). Catalysed by pyruvate dehydrogenase E1 component subunit alpha: pdhA; pyruvate dehydrogenase E1 component subunit beta: F9Y86_06010.
(3) [Dihydrolipoyllysine-residue acetyltransferase] S-acetyldihydrolipoyllysine <=> Acetyl-CoA + Enzyme N6-(dihydrolipoyl)lysine. Acetyl-CoA + Enzyme N6-(dihydrolipoyl)lysine <=> CoA + [Dihydrolipoyllysine-residue acetyltransferase] S-acetyldihydrolipoyllysine (R02569, EC 2.3.1.12). Catalysed by pyruvate dehydrogenase E2 component (dihydrolipoyllysine-residue acetyltransferase): F9Y86_02935.
  Alternative to steps 1-3: Pyruvate => Acetyl-CoA. Pyruvate + CoA + NAD+ <=> Acetyl-CoA + CO2 + NADH + H+ (R00209, EC 1.2.1.104). Catalysed by pyruvate dehydrogenase E1 component subunit alpha: pdhA; pyruvate dehydrogenase E1 component subunit beta: F9Y86_06010; dihydrolipoyl dehydrogenase: lpdA (F9Y86_10940), lpdA (F9Y86_13830); pyruvate dehydrogenase E2 component (dihydrolipoyllysine-residue acetyltransferase): F9Y86_02935.
(4) Enzyme N6-(dihydrolipoyl)lysine <=> Enzyme N6-(lipoyl)lysine. Enzyme N6-(dihydrolipoyl)lysine + NAD+ <=> Enzyme N6-(lipoyl)lysine + NADH + H+ (R07618, EC 1.8.1.4). Catalysed by dihydrolipoyl dehydrogenase: lpdA.

## Glycolysis (Embden-Meyerhof pathway), glucose => pyruvate (module M00001, partly present)
(1) alpha-D-Glucose => alpha-D-Glucose 6-phosphate. Reaction R01786 or R02189 or R09085.
(2) alpha-D-Glucose 6-phosphate <=> D-Fructose 6-phosphate (R13199, EC 5.3.1.9). Catalysed by glucose-6-phosphate isomerase: F9Y86_08385.
(3) D-Fructose 6-phosphate => D-Fructose 1,6-bisphosphate. ATP + D-Fructose 6-phosphate <=> ADP + D-Fructose 1,6-bisphosphate (R00756, EC 2.7.1.11). Catalysed by 6-phosphofructokinase 1: pfkA (F9Y86_13635).
(4) D-Fructose 1,6-bisphosphate <=> Glycerone phosphate + D-Glyceraldehyde 3-phosphate. Reaction R01068 (fbaA), as in step 7 of module M00003.
(5) Glycerone phosphate <=> D-Glyceraldehyde 3-phosphate. Reaction R01015 (F9Y86_11400), as in step 6 of module M00003.
(6) D-Glyceraldehyde 3-phosphate <=> 3-Phospho-D-glyceroyl phosphate. Reaction R01061 (F9Y86_13375, gap), as in step 5 of module M00003.
(7) 3-Phospho-D-glyceroyl phosphate <=> 3-Phospho-D-glycerate. Reaction R01512 (pgk), as in step 4 of module M00003.
(8) 3-Phospho-D-glycerate <=> 2-Phospho-D-glycerate. Reaction R01518 (F9Y86_09695), as in step 3 of module M00003.
(9) 2-Phospho-D-glycerate <=> Phosphoenolpyruvate. Reaction R00658 (F9Y86_12165), as in step 2 of module M00003.
(10) Phosphoenolpyruvate => Pyruvate. ATP + Pyruvate <=> ADP + Phosphoenolpyruvate (R00200, EC 2.7.1.40). Catalysed by pyruvate kinase: pyk (F9Y86_06620).

## Further reactions
  alpha-D-Glucose 6-phosphate <=> beta-D-Glucose 6-phosphate (R02739, EC 5.3.1.9). Catalysed by glucose-6-phosphate isomerase: F9Y86_08385.
  alpha-D-Glucose 6-phosphate <=> beta-D-Fructose 6-phosphate (R02740, EC 5.3.1.9). Catalysed by glucose-6-phosphate isomerase: F9Y86_08385.
  Acetate => Acetyl-CoA. ATP + Acetate + CoA <=> AMP + Diphosphate + Acetyl-CoA (R00235, EC 6.2.1.1). Catalysed by acetyl-CoA synthetase: acs (F9Y86_01910).
  Acetaldehyde <=> Acetate. Acetaldehyde + NAD+ + H2O <=> Acetate + NADH + H+ (R00710, EC 1.2.1.3). Catalysed by aldehyde dehydrogenase (NAD+): F9Y86_05555.
  Acetaldehyde <=> Acetate. Acetaldehyde + NADP+ + H2O <=> Acetate + NADPH + H+ (R00711, EC 1.2.1.-). Catalysed by aldehyde dehydrogenase: F9Y86_01920.
  Ethanol <=> Acetaldehyde. Ethanol + NADP+ <=> Acetaldehyde + NADPH + H+ (R00746, EC 1.1.1.2). Catalysed by alcohol dehydrogenase (NADP+): F9Y86_12760.
  D-Glucose 1-phosphate => alpha-D-Glucose. D-Glucose 1-phosphate + H2O <=> alpha-D-Glucose + Orthophosphate (R00947, EC 3.1.3.10). Catalysed by glucose-1-phosphatase: F9Y86_00470.
  D-Glucose 1-phosphate <=> alpha-D-Glucose 6-phosphate (R00959, EC 5.4.2.2). Catalysed by phosphoglucomutase: F9Y86_15130.

## Modules complete in this genome
  Glycolysis, core module involving three-carbon compounds (M00002)
  Gluconeogenesis, oxaloacetate => fructose-6P (M00003)
  Pyruvate oxidation, pyruvate => acetyl-CoA (M00307)
